One subsystem of AGORA2 Bordetella hinzii F582, a genome-scale metabolic model of Bordetella hinzii F582, version 2.01: 4 reactions and 4 genes.

reaction | equation | compartment | EC | gene rule | PMID
2,5-dioxopentanoate:NADP+ 5-oxidoreductase | 2,5-Dioxopentanoate + H2O + NADP+ <=> 2-Oxoglutarate + 2 H+ + NADPH | cytosol | 1.2.1.3, 1.2.1.26 | Bordetella_hinzii_F582__.RAST.CDS.3153 | -
arabinose-5-phosphate isomerase | D-ribulose 5-phosphate(2-) <=> D-Arabinose 5-phosphate | cytosol | 5.3.1.13 | Bordetella_hinzii_F582__.RAST.CDS.4221 | -
L-arabinitol:NADP oxidoreductase | L-arabinitol + NADP+ <=> L-arabinose + H+ + NADPH | cytosol | 1.1.1.21 | Bordetella_hinzii_F582__.RAST.CDS.2764 | -
2-dehydro-3-deoxygluconokinase | 2-Dehydro-3-deoxy-D-gluconate + ATP => 2-Dehydro-3-deoxy-D-gluconate 6-phosphate + ADP + H+ | cytosol | 2.7.1.178, 2.7.1.45 | Bordetella_hinzii_F582__.RAST.CDS.3771 | -

Subsystem: Pentose and glucuronate interconversions